MapMan bin: RNA processing > organelle machinery > ribonuclease activities > endoribonuclease (MNU)
Species: Triticum dicoccoides
Database: MapMan bin assignment (PLAZA 5.0)
Identifier: 16.11.1.7
Parent bin: RNA processing > organelle machinery > ribonuclease activities

Genes assigned to this bin (4):
- LOC119302362 (uncharacterized LOC119302362)
- TRIDC5BG021750
- TRIDC4AG033160
- TRIDC4BG017380
